Organism: Pandoraea morbifera. Proteins placed by automatic annotation (unreviewed entries).

Sub-pathway: 3-deoxy-D-manno-octulosonate from D-ribulose 5-phosphate
Step 2 of 3: 3-deoxy-8-phosphooctulonate synthase (EC 2.5.1.55). Genes: kdsA (PMO31116_02545, A0A5E4VFN2)
  D-arabinose 5-phosphate + phosphoenolpyruvate + H2O = 3-deoxy-alpha-D-manno-2-octulosonate-8-phosphate + phosphate [RHEA:14053]

Pathway: 3-deoxy-D-manno-octulosonate biosynthesis (carbohydrate biosynthesis) in Pandoraea morbifera.
